One subsystem of EMBL GEMs Photobacterium ganghwense DSM 22954, a genome-scale metabolic model of Photobacterium ganghwense DSM 22954: 12 reactions and 29 genes.
The model file names no subsystems; reactions are grouped by the subsystem or pathway that their identifiers have in BiGG, VMH, KEGG or MetaCyc, so a group may be only a fragment of its pathway.

1. Alanyl aminopeptidase (cys-gly), EC 3.4.13.18
   Cys-Gly + H2O => L-Cysteine + Glycine  (cytosol)
   Genes: WP_047883748.1 or WP_047883906.1 or WP_047886594.1 or WP_047886601.1 or WP_084712661.1

2. Cysteine Desulfhydrase, EC 4.4.1.8
   L-Cysteine + H2O => Hydrogen sulfide + Ammonium + Pyruvate  (cytosol)
   Genes: WP_047884781.1 or WP_047886209.1

3. Cysteine synthase, EC 2.5.1.65
   O-Acetyl-L-serine + Hydrogen sulfide => Acetate + L-Cysteine + H+  (cytosol)
   Genes: WP_047883878.1 or WP_047885917.1 or WP_047887358.1

4. Cysteine desulfurase
   L-Cysteine => L-Alanine + Sulfur  (cytosol)
   Genes: WP_047886594.1

5. Sulfate adenyltransferase, EC 2.7.7.4
   ATP + GTP + H2O + Sulfate => Adenosine 5'-phosphosulfate + GDP + Phosphate + Diphosphate  (cytosol)
   Genes: WP_047887085.1 or (WP_047887628.1 and WP_047887629.1)

6. Adenylyl-sulfate kinase, EC 2.7.1.25
   Adenosine 5'-phosphosulfate + ATP => ADP + H+ + 3'-Phosphoadenylyl sulfate  (cytosol)
   Genes: WP_047883788.1 or WP_047887631.1

7. Phosphoadenylyl-sulfate reductase (thioredoxin), EC 1.8.4.8
   3'-Phosphoadenylyl sulfate + Reduced thioredoxin => 2 H+ + Adenosine 3',5'-bisphosphate + Sulfite + Oxidized thioredoxin  (cytosol)
   Genes: WP_047886222.1 or WP_047887301.1 or WP_047887620.1 or (WP_047886222.1 and WP_047887620.1) or (WP_047887301.1 and WP_047887620.1)

8. 3',5'-bisphosphate nucleotidase, EC 3.1.3.7
   H2O + Adenosine 3',5'-bisphosphate => AMP + Phosphate  (cytosol)
   Genes: WP_047887634.1

9. Sulfite reductase  NADPH2, EC 1.8.1.2
   5 H+ + 3 NADPH + Sulfite => 3 H2O + Hydrogen sulfide + 3 NADP+  (cytosol)
   Genes: WP_047887502.1 or (WP_047887618.1 and WP_047887619.1)

10. Phosphoadenylyl-sulfate reductase (glutaredoxin), EC 1.8.4.8
   Glutaredoxin (reduced) + 3'-Phosphoadenylyl sulfate => Glutaredoxin (oxidized) + 2 H+ + Adenosine 3',5'-bisphosphate + Sulfite  (cytosol)
   Genes: WP_047884033.1 or WP_047884089.1 or WP_047887164.1 or WP_047887620.1 or (WP_047883460.1 and WP_047887620.1) or (WP_047884033.1 and WP_047887620.1) or (WP_047884089.1 and WP_047887620.1) or (WP_047887384.1 and WP_047887620.1)

11. Serine O-acetyltransferase, EC 2.3.1.30
   Acetyl-CoA + L-Serine <=> O-Acetyl-L-serine + CoA  (cytosol)
   Genes: WP_047887200.1

12. O-acetyl-L-serine sulfhydrylase, EC 2.5.1.47
   O-Acetyl-L-serine + Thiosulfate => Acetate + S-Sulfo-L-cysteine  (cytosol)
   Genes: WP_047883841.1

Subsystem: Cysteine Metabolism